Organism: Spiroplasma sabaudiense Ar-1343. Proteins placed by automatic annotation (unreviewed entries).

Sub-pathway: S-adenosyl-L-methionine from L-methionine
Step 1 of 1: methionine adenosyltransferase (EC 2.5.1.6). Genes: metK (SSABA_v1c06410, W6AA30)
  L-methionine + ATP + H2O = S-adenosyl-L-methionine + phosphate + diphosphate [RHEA:21080]

Pathway: S-adenosyl-L-methionine biosynthesis (amino-acid biosynthesis) in Spiroplasma sabaudiense Ar-1343.
